# Ribosome biogenesis in eukaryotes - Mus caroli (Ryukyu mouse)
KEGG pathway mcal03008
Organism: Mus caroli (Ryukyu mouse) (Eukaryotes > Animals > Mammals > Rodents)
Genes are placed on KEGG's reference pathway by orthology. The organism may not use every step.
Class: Genetic Information Processing > Translation

Ribosomes are the cellular factories responsible for making proteins. In eukaryotes, ribosome biogenesis involves the production and correct assembly of four rRNAs and about 80 ribosomal proteins. It requires hundreds of factors not present in the mature particle. In the absence of these proteins, ribosome biogenesis is stalled and cell growth is terminated even under optimal growth conditions. The primary pre-rRNA transcript is assembled into the 90S pre-ribosome, which contains both 40S and 60S assembly factors. Within this complex, the pre-rRNA is cleaved. pre-60S ribosomes are subjected to several sequential processing steps in the nucleoplasm involving numerous assembly intermediates before it is exported to the cytoplasm and matured into the 60S ribosomal subunit. The pre-40S ribosome is matured to the small ribosomal subunit in the cytoplasm by cleavage.

## Genes
* Pop1 (110310552): ribonuclease P/MRP protein subunit POP1 [K01164; EC 3.1.26.5]
* Csnk2a1 (110290051): casein kinase II subunit alpha [K03097; EC 2.7.11.1]
* Csnk2a2 (110299969): casein kinase II subunit alpha' [K03097; EC 2.7.11.1]
* Csnk2b (110284378): casein kinase II subunit beta isoform X1 [K03115]
* Eif6 (110289474): translation initiation factor 6 [K03264]
* Pop5 (110295024): ribonuclease P/MRP protein subunit POP5 [K03537; EC 3.1.26.5]
* Pop4 (110298243): ribonuclease P protein subunit POP4 [K03538; EC 3.1.26.5]
* Rpp30 (110285648): ribonuclease P/MRP protein subunit RPP1 [K03539; EC 3.1.26.5]
* Drosha (110310209): ribonuclease 3 isoform X1 [K03685; EC 3.1.26.3]
* Gtpbp4 (110307640): nucleolar GTP-binding protein [K06943]
* Riok1 (110308120): serine/threonine-protein kinase RIO1 [K07178; EC 2.7.11.1]
* Riok2 (110283675): serine/threonine-protein kinase RIO2 [K07179; EC 2.7.11.1]
* Nmd3 (110290937): 60S ribosomal export protein NMD3 [K07562]
* 110288573: GTP-binding nuclear protein Ran-like [K07936]
* 110292956: GTP-binding nuclear protein Ran-like [K07936]
* Ran (110294655): GTP-binding nuclear protein Ran [K07936]
* Rcl1 (110285288): RNA 3'-terminal phosphate cyclase-like protein [K11108]
* Gar1 (110291391): H/ACA ribonucleoprotein complex subunit 1 [K11128]
* Nhp2 (110305741): H/ACA ribonucleoprotein complex subunit 2 [K11129]
* Nop10 (110290057): H/ACA ribonucleoprotein complex subunit 3 [K11130]
* Dkc1 (110286243): H/ACA ribonucleoprotein complex subunit 4 [K11131; EC 5.4.99.-]
* 110306549: H/ACA ribonucleoprotein complex subunit 4 [K11131; EC 5.4.99.-]
* Nob1 (110300038): RNA-binding protein NOB1 [K11883]
* Xrn1 (110302417): 5'-3' exoribonuclease 1 [K12618; EC 3.1.13.-]
* Xrn2 (110310241): 5'-3' exoribonuclease 2 isoform X1 [K12619; EC 3.1.13.-]
* Snu13 (110310556): NHP2-like protein 1 [K12845]
* Rexo2 (110301339): oligoribonuclease [K13288; EC 3.1.-.-]
* Nxt2 (110286618): NTF2-related export protein 1/2 [K14285]
* Nxt1 (110289496): NTF2-related export protein 1/2 [K14285]
* Xpo1 (110304602): exportin-1 isoform X1 [K14290]
* 115032086: small nucleolar RNA U3 [K14483]
* Nat10 (110289810): N-acetyltransferase 10 [K14521; EC 2.3.1.-]
* Rpp38 (110287927): ribonucleases P/MRP protein subunit RPP38 [K14523; EC 3.1.26.5]
* Rpp25 (110301280): ribonucleases P/MRP protein subunit RPP25 [K14525; EC 3.1.26.5]
* Pop7 (110295064): ribonuclease P/MRP protein subunit RPP20 [K14527; EC 3.1.26.5]
* Rpp40 (110308257): ribonucleases P/MRP protein subunit RPP40 [K14530; EC 3.1.26.5]
* Efl1 (110297814): ribosome assembly protein 1 [K14536; EC 3.6.5.-]
* Gnl2 (110292690): nuclear GTP-binding protein [K14537]
* Gnl3l (110286782): nuclear GTP-binding protein [K14538]
* Gnl3 (110309105): nuclear GTP-binding protein [K14538]
* Lsg1 (110311409): large subunit GTPase 1 [K14539; EC 3.6.1.-]
* Nol6 (110292996): U3 small nucleolar RNA-associated protein 22 [K14544]
* Rrp7a (110310342): ribosomal RNA-processing protein 7 [K14545]
* Wdr43 (110312597): U3 small nucleolar RNA-associated protein 5 [K14546]
* Utp4 (110299774): U3 small nucleolar RNA-associated protein 4 [K14548]
* Utp15 (110307892): U3 small nucleolar RNA-associated protein 15 [K14549]
* Heatr1 (110307929): U3 small nucleolar RNA-associated protein 10 [K14550]
* Wdr75 (110290655): NET1-associated nuclear protein 1 (U3 small nucleolar RNA-associated protein 17) [K14552]
* Utp18 (110304381): U3 small nucleolar RNA-associated protein 18 [K14553]
* Wdr36 (110284481): U3 small nucleolar RNA-associated protein 21 [K14554]
* Tbl3 (110283637): U3 small nucleolar RNA-associated protein 13 [K14555]
* Wdr3 (110290582): U3 small nucleolar RNA-associated protein 12 [K14556]
* Utp6 (110304612): U3 small nucleolar RNA-associated protein 6 [K14557]
* Pwp2 (110303055): periodic tryptophan protein 2 [K14558]
* Mphosph10 (110298168): U3 small nucleolar ribonucleoprotein protein MPP10 [K14559]
* Imp3 (110301877): U3 small nucleolar ribonucleoprotein protein IMP3 [K14560]
* Imp4 (110294122): U3 small nucleolar ribonucleoprotein protein IMP4 [K14561]
* Tcof1 (110284937): Treacher Collins syndrome protein [K14562]
* Fbl (110298155): rRNA 2'-O-methyltransferase fibrillarin [K14563; EC 2.1.1.-]
* Fbll1 (110305932): rRNA 2'-O-methyltransferase fibrillarin [K14563; EC 2.1.1.-]
* Nop56 (110310416): nucleolar protein 56 [K14564]
* Nop58 (110294804): nucleolar protein 58 [K14565]
* Fcf1 (110306671): U3 small nucleolar RNA-associated protein 24 [K14566]
* Utp14a (110286679): U3 small nucleolar RNA-associated protein 14 [K14567]
* 110304627: U3 small nucleolar RNA-associated protein 14 [K14567]
* Emg1 (110296069): rRNA small subunit pseudouridine methyltransferase Nep1 [K14568; EC 2.1.1.260]
* Bms1 (110295752): ribosome biogenesis protein BMS1 [K14569]
* 110291814: RNA exonuclease [K14570; EC 3.1.-.-]
* Rexo5 (110298808): RNA exonuclease [K14570; EC 3.1.-.-]
* Rexo1 (110303067): RNA exonuclease [K14570; EC 3.1.-.-]
* Nvl (110291738): ribosome biogenesis ATPase [K14571]
* Mdn1 (110292246): midasin [K14572]
* Rbm28 (110296665): nucleolar protein 4 [K14573]
* Sbds (110294258): ribosome maturation protein SDO1 [K14574]
* Afg2a (110290895): ATPase family gene 2 protein homolog A [K14575]
* Ak6 (110308335): adenylate kinase isoenzyme 6 [K18532; EC 2.7.4.3]
